Histidine metabolism in Xylella fastidiosa 9a5c
Subsystem of EMBL GEMs Xylella fastidiosa 9a5c, a genome-scale metabolic model of Xylella fastidiosa 9a5c. It holds 10 reactions and 9 genes.
The model file names no subsystems; reactions are grouped by the subsystem or pathway that their identifiers have in BiGG, VMH, KEGG or MetaCyc, so a group may be only a fragment of its pathway.

- ATP + Alpha-D-Ribose 5-phosphate ⇌ AMP + H+ + 5-Phospho-alpha-D-ribose 1-diphosphate in the cytosol. Phosphoribosylpyrophosphate synthetase (EC 2.7.6.1), encoded by WP_031337143.1.
- ATP + 5-Phospho-alpha-D-ribose 1-diphosphate → Diphosphate + 1-(5-Phosphoribosyl)-ATP in the cytosol. ATP phosphoribosyltransferase (EC 2.4.2.17), encoded by WP_010894668.1.
- H2O + 1-(5-Phosphoribosyl)-ATP → H+ + Diphosphate + 1-(5-Phosphoribosyl)-AMP in the cytosol. Phosphoribosyl-ATP pyrophosphatase (EC 3.6.1.31), encoded by WP_010894661.1.
- H2O + 1-(5-Phosphoribosyl)-AMP → 1-(5-Phosphoribosyl)-5-[(5-phosphoribosylamino)methylideneamino]imidazole-4-carboxamide in the cytosol. Phosphoribosyl-AMP cyclohydrolase (EC 3.5.4.19), encoded by WP_010894661.1.
- 1-(5-Phosphoribosyl)-5-[(5-phosphoribosylamino)methylideneamino]imidazole-4-carboxamide ⇌ 5-[(5-phospho-1-deoxyribulos-1-ylamino)methylideneamino]-1-(5-phosphoribosyl)imidazole-4-carboxamide in the cytosol. 1-(5-phosphoribosyl)-5-[(5-phosphoribosylamino)methylideneamino)imidazole-4-carboxamide isomerase (EC 5.3.1.16), encoded by WP_010894663.1.
- L-Glutamine + 5-[(5-phospho-1-deoxyribulos-1-ylamino)methylideneamino]-1-(5-phosphoribosyl)imidazole-4-carboxamide → 5-Amino-1-(5-Phospho-D-ribosyl)imidazole-4-carboxamide + D-erythro-1-(Imidazol-4-yl)glycerol 3-phosphate + L-Glutamate + H+ in the cytosol. Imidazole-glycerol-3-phosphate synthase (EC 4.1.3.-), encoded by WP_010894662.1 and WP_010894664.1.
- D-erythro-1-(Imidazol-4-yl)glycerol 3-phosphate → H2O + 3-(Imidazol-4-yl)-2-oxopropyl phosphate in the cytosol. Imidazoleglycerol-phosphate dehydratase (EC 4.2.1.19), encoded by WP_010894665.1.
- L-Glutamate + 3-(Imidazol-4-yl)-2-oxopropyl phosphate → 2-Oxoglutarate + L-Histidinol phosphate in the cytosol. Histidinol-phosphate transaminase (EC 2.6.1.9), encoded by WP_010894666.1.
- H2O + L-Histidinol phosphate → L-Histidinol + Phosphate in the cytosol. Histidinol-phosphatase (EC 3.1.3.15), encoded by WP_010894665.1.
- H2O + L-Histidinol + 2 NAD+ → 3 H+ + L-Histidine + 2 NADH in the cytosol. Histidinol dehydrogenase (EC 1.1.1.23), encoded by WP_010894667.1.